EMBL GEMs Halodesulfovibrio marinisediminis DSM 17456: Fatty acid activation
Organism: Halodesulfovibrio marinisediminis DSM 17456
3 reactions and 2 genes.
The model file names no subsystems; reactions are grouped by the subsystem or pathway that their identifiers have in BiGG, VMH, KEGG or MetaCyc, so a group may be only a fragment of its pathway.

reaction | equation | compartment | EC | gene rule | PMID
Fatty acid  CoA ligase  hexadecanoate | ATP + Coenzyme A + Hexadecanoate (n-C16:0) => AMP + Palmitoyl-CoA (n-C16:0CoA) + Diphosphate | cytosol | 6.2.1.3 | WP_074215875.1 or WP_074217219.1 | -
Fatty acid  CoA ligase  hexadecenoate | ATP + Coenzyme A + Hexadecenoate (n-C16:1) => AMP + Hexadecenoyl-CoA (n-C16:1CoA) + Diphosphate | cytosol | - | WP_074215875.1 or WP_074217219.1 | -
Fatty acid  CoA ligase  octadecenoate | ATP + Coenzyme A + Octadecenoate (n-C18:1) => AMP + Octadecenoyl-CoA (n-C18:1CoA) + Diphosphate | cytosol | - | WP_074215875.1 or WP_074217219.1 | -